L-methionine biosynthesis via salvage pathway in Dickeya parazeae Ech586

Class: Amino-acid biosynthesis. Proteins placed by automatic annotation (unreviewed entries).

Sub-pathway: S-methyl-5-thio-alpha-D-ribose 1-phosphate from S-methyl-5'-thioadenosine (hydrolase route)
Step 1 of 2: adenosylhomocysteine nucleosidase (EC 3.2.2.9); methylthioadenosine nucleosidase (EC 3.2.2.16). Genes: mtnN (Dd586_3129, D2BUB7)
  S-methyl-5'-thioadenosine + H2O = 5-(methylsulfanyl)-D-ribose + adenine [RHEA:13617]
  S-adenosyl-L-homocysteine + H2O = S-(5-deoxy-D-ribos-5-yl)-L-homocysteine + adenine [RHEA:17805]
  5'-deoxyadenosine + H2O = 5-deoxy-D-ribose + adenine [RHEA:29859]
Step 2 of 2: S-methyl-5-thioribose kinase (EC 2.7.1.100). Genes: mtnK (Dd586_3254, D2BV19)
  5-(methylsulfanyl)-D-ribose + ATP = 5-(methylsulfanyl)-alpha-D-ribose 1-phosphate + ADP + H(+) [RHEA:22312]

Sub-pathway: L-methionine from S-methyl-5-thio-alpha-D-ribose 1-phosphate
Step 1 of 6: S-methyl-5-thioribose-1-phosphate isomerase (EC 5.3.1.23). Genes: mtnA (Dd586_3255, D2BV20)
  5-(methylsulfanyl)-alpha-D-ribose 1-phosphate = 5-(methylsulfanyl)-D-ribulose 1-phosphate [RHEA:19989]
  5-deoxy-alpha-D-ribose 1-phosphate = 5-deoxy-D-ribulose 1-phosphate [RHEA:61296]
Step 2 of 6: methylthioribulose 1-phosphate dehydratase (EC 4.2.1.109). Genes: mtnB (Dd586_3258, D2BV23)
  5-(methylsulfanyl)-D-ribulose 1-phosphate = 5-methylsulfanyl-2,3-dioxopentyl phosphate + H2O [RHEA:15549]
Step 3 of 6: acireductone synthase (EC 3.1.3.77). Genes: mtnC (Dd586_3257, D2BV22)
  5-methylsulfanyl-2,3-dioxopentyl phosphate + H2O = 1,2-dihydroxy-5-(methylsulfanyl)pent-1-en-3-one + phosphate [RHEA:21700]
Step 5 of 6: acireductone dioxygenase (Fe(2+)-requiring) (EC 1.13.11.54); acireductone dioxygenase (Ni(2+)-requiring) (EC 1.13.11.53). Genes: mtnD (Dd586_3256, D2BV21)
  1,2-dihydroxy-5-(methylsulfanyl)pent-1-en-3-one + O2 = 4-methylsulfanyl-2-oxobutanoate + formate + 2 H(+) [RHEA:24504]
  1,2-dihydroxy-5-(methylsulfanyl)pent-1-en-3-one + O2 = 3-(methylsulfanyl)propanoate + CO + formate + 2 H(+) [RHEA:14161]
